MapMan bin: Protein modification > phosphorylation > TKL protein kinase superfamily > protein kinase (LRR-I)
Species: Eragrostis curvula
Database: MapMan bin assignment (PLAZA 5.0)
Identifier: 18.4.1.1
Parent bin: Protein modification > phosphorylation > TKL protein kinase superfamily

Genes assigned to this bin (6):
EJB05_09892, EJB05_11747, EJB05_19036, EJB05_23493, EJB05_45245, EJB05_51561
